Malonyl-CoA biosynthesis in Pectobacterium parmentieri

Class: Lipid metabolism. Proteins placed by automatic annotation (unreviewed entries).

Sub-pathway: malonyl-CoA from acetyl-CoA
Step 1 of 1: biotin carboxylase (EC 6.3.4.14). Genes: W5S_0268 (A0A0H3I3K8)
  N(6)-biotinyl-L-lysyl-[protein] + hydrogencarbonate + ATP = N(6)-carboxybiotinyl-L-lysyl-[protein] + ADP + phosphate + H(+) [RHEA:13501]
Step 1 of 1: acetyl-CoA carboxytransferase (EC 2.1.3.15). Genes: accD (W5S_1351, A0A0H3I169), accA (W5S_3343, A0A0H3I880)
  N(6)-carboxybiotinyl-L-lysyl-[protein] + acetyl-CoA = N(6)-biotinyl-L-lysyl-[protein] + malonyl-CoA [RHEA:54728]
